L-phenylalanine biosynthesis in Gordonia namibiensis NBRC 108229

Class: Amino-acid biosynthesis. Proteins placed by automatic annotation (unreviewed entries).

Sub-pathway: phenylpyruvate from prephenate
Step 1 of 1: prephenate dehydratase (EC 4.2.1.51). Genes: pheA (GONAM_36_00050, K6XSU7)
  prephenate + H(+) = 3-phenylpyruvate + CO2 + H2O [RHEA:21648]
